Heme A biosynthesis in Sulfitobacter brevis

Class: Porphyrin-containing compound metabolism. Proteins placed by automatic annotation (unreviewed entries).

Sub-pathway: heme A from heme O
Step 1 of 1: heme a synthase (EC 1.17.99.9). Genes: ctaA (SAMN04488523_102237, A0A1I1UTG5)
  Fe(II)-heme o + 2 A + H2O = Fe(II)-heme a + 2 AH2 [RHEA:63388]
